A KEGG organism pathway
Organism: Bordetella holmesii ATCC 51541 (Prokaryotes > Bacteria > Betaproteobacteria > Bordetella)
Derived from the reference map by orthology, which does not show that the pathway is active here.

Genes
nth (D560_2279): endonuclease III [K10773; EC 3.2.2.-, 4.2.99.18]
ung (D560_1237): uracil-DNA glycosylase [K03648; EC 3.2.2.27]
mutY (D560_1900): A/G-specific adenine glycosylase [K03575; EC 3.2.2.31]
D560_2553: methylpurine-DNA glycosylase family protein [K03652; EC 3.2.2.21]
mutM (D560_0449): formamidopyrimidine-DNA glycosylase [K10563; EC 3.2.2.23, 4.2.99.18]
D560_0066: hhH-GPD superbase excision DNA repair family protein [K01247; EC 3.2.2.21]
D560_3829: alkA N-terminal domain protein [K13529; EC 3.2.2.21]
D560_0636: methyladenine glycosylase family protein [K01246; EC 3.2.2.20]
D560_2248: uracil-DNA glycosylase, 4 family protein [K21929; EC 3.2.2.27]
D560_3299: exodeoxyribonuclease III [K01142; EC 3.1.11.2]
D560_1797: exodeoxyribonuclease III [K01142; EC 3.1.11.2]
polA (D560_0754): DNA polymerase I [K02335; EC 2.7.7.7]
D560_3920: DHH family protein [K07462; EC 3.1.-.-]
ligA (D560_2252): DNA ligase, NAD-dependent [K01972; EC 6.5.1.2]

Name of this pathway: Base excision repair - Bordetella holmesii ATCC 51541
KEGG pathway bho03410
Class: Genetic Information Processing > Replication and repair
